# Nutrient uptake > nitrogen assimilation > nitrate assimilation > nitrite reductase

Organism: Saccharum spontaneum
Source: MapMan bin assignment (PLAZA 5.0)

Genes assigned to this bin (3):
- Sspon.04G0002730-1A
- Sspon.04G0002730-2C
- Sspon.04G0002730-3D

Identifier: 25.1.3.2
Parent bin: Nutrient uptake > nitrogen assimilation > nitrate assimilation
